LPS core biosynthesis in Geothermobacter hydrogeniphilus

Class: Bacterial outer membrane biogenesis. Proteins placed by automatic annotation (unreviewed entries).

Member: lipid IVA 3-deoxy-D-manno-octulosonic acid transferase (EC 2.4.99.12). Genes: B5V00_10775 (A0A1X0Y1T6)
  lipid IVA (E. coli) + CMP-3-deoxy-beta-D-manno-octulosonate = alpha-Kdo-(2->6)-lipid IVA (E. coli) + CMP + H(+) [RHEA:28066]
